Gluconeogenesis in Acaryochloris marina MBIC11017

Class: Carbohydrate biosynthesis. Proteins placed by automatic annotation (unreviewed entries).

Member: pyruvate, water dikinase (EC 2.7.9.2). Genes: ppsA (AM1_D0156, A8ZNR5), AM1_2347 (B0C256), ppsA (AM1_1645, B0CA79), ppsA (AM1_0440, B0CB06)
  pyruvate + ATP + H2O = phosphoenolpyruvate + AMP + phosphate + 2 H(+) [RHEA:11364]
